Organism: Kaistia 32K, genome GCF_016629525.1 (Alphaproteobacteria); 8 of 9 orthologous groups of one pathway present.

- SecA, Preprotein translocase subunit SecA (COG0653): K32_RS18560 (WP_201400932.1, 905 aa)
- SecB, Preprotein translocase subunit SecB (COG1952): K32_RS21990 (WP_201401542.1, 162 aa)
- SecE, Preprotein translocase subunit SecE (COG0690): K32_RS13740 (WP_201400077.1, 66 aa)
- SecG, Protein translocase subunit SecG (COG1314): K32_RS09170 (WP_201403717.1, 148 aa)
- SecY, Preprotein translocase subunit SecY (COG0201): K32_RS13560 (WP_201400051.1, 444 aa)
- Srp, Signal recognition particle GTPase Srp/Ffh (COG0541): K32_RS19745 (WP_201401145.1, 511 aa)
- FtsY, Signal recognition particle GTPase FtsY (COG0552): K32_RS21555 (WP_201401478.1, 437 aa)
- YidC, Membrane protein insertase Oxa1/YidC/SpoIIIJ (COG0706): K32_RS24030 (WP_201401894.1, 612 aa)
Not found in this genome: Oxa1 (COG1422)

Pathway or system: Sec pathway.
